NAD(+) biosynthesis in Kitasatospora xanthocidica

Class: Cofactor biosynthesis. Proteins placed by automatic annotation (unreviewed entries).

Sub-pathway: iminoaspartate from L-aspartate (oxidase route)
Step 1 of 1: L-aspartate oxidase (EC 1.4.3.16). Genes: DR950_22940 (A0A372ZXZ9)
  L-aspartate + O2 = iminosuccinate + H2O2 [RHEA:25876]

Sub-pathway: nicotinate D-ribonucleotide from nicotinate
Step 1 of 1: nicotinate phosphoribosyltransferase (EC 6.3.4.21). Genes: DR950_20510 (A0A372ZX89)
  5-phospho-alpha-D-ribose 1-diphosphate + nicotinate + ATP + H2O = nicotinate beta-D-ribonucleotide + ADP + phosphate + diphosphate [RHEA:36163]

Sub-pathway: quinolinate from L-kynurenine
Step 2 of 3: kynureninase (EC 3.7.1.3). Genes: kynU (DR950_17275, A0A372ZTU8)
  L-kynurenine + H2O = anthranilate + L-alanine + H(+) [RHEA:16813]
  3-hydroxy-L-kynurenine + H2O = 3-hydroxyanthranilate + L-alanine + H(+) [RHEA:25143]

Sub-pathway: quinolinate from iminoaspartate
Step 1 of 1: quinolinate synthase (EC 2.5.1.72). Genes: nadA (DR950_16565, A0A373A457)
  iminosuccinate + dihydroxyacetone phosphate = quinolinate + phosphate + 2 H2O + H(+) [RHEA:25888]

Sub-pathway: nicotinate D-ribonucleotide from quinolinate
Step 1 of 1: nicotinate-nucleotide diphosphorylase (carboxylating) (EC 2.4.2.19). Genes: DR950_22945 (A0A372ZWX0)
  nicotinate beta-D-ribonucleotide + CO2 + diphosphate = quinolinate + 5-phospho-alpha-D-ribose 1-diphosphate + 2 H(+) [RHEA:12733]

Sub-pathway: deamido-NAD(+) from nicotinate D-ribonucleotide
Step 1 of 1: nicotinate-nucleotide adenylyltransferase (EC 2.7.7.18). Genes: nadD (DR950_18870, A0A372ZWH3)
  nicotinate beta-D-ribonucleotide + ATP + H(+) = deamido-NAD(+) + diphosphate [RHEA:22860]

Sub-pathway: NAD(+) from deamido-NAD(+) (L-Gln route)
Step 1 of 1: NAD(+) synthase (glutamine-hydrolyzing) (EC 6.3.5.1). Genes: nadE (DR950_16825, A0A372ZVH8)
  deamido-NAD(+) + L-glutamine + ATP + H2O = L-glutamate + AMP + diphosphate + NAD(+) + H(+) [RHEA:24384]

Sub-pathway: NAD(+) from deamido-NAD(+) (ammonia route)
Step 1 of 1: NAD(+) synthase (EC 6.3.1.5). Genes: nadE (DR950_36870, A0A372ZK99)
  deamido-NAD(+) + NH4(+) + ATP = AMP + diphosphate + NAD(+) + H(+) [RHEA:21188]
